MapMan bin: Cytoskeleton organisation > microtubular network > Kinesin microtubule-based motor protein activities > motor protein (Kinesin-1)
Species: Eragrostis curvula
Database: MapMan bin assignment (PLAZA 5.0)
Identifier: 20.1.3.1
Parent bin: Cytoskeleton organisation > microtubular network > Kinesin microtubule-based motor protein activities

Genes assigned to this bin (2):
- EJB05_53834
- EJB05_10096
